L-valine biosynthesis in Methanocaldococcus villosus KIN24-T80

Class: Amino-acid biosynthesis. Proteins placed by automatic annotation (unreviewed entries).

Sub-pathway: L-valine from pyruvate
Step 1 of 4: acetolactate synthase (EC 2.2.1.6). Genes: ilvH (J422_00335, N6V3L6)
  2 pyruvate + H(+) = (2S)-2-acetolactate + CO2 [RHEA:25249]
Step 2 of 4: ketol-acid reductoisomerase (NADP(+)) (EC 1.1.1.86); ketol-acid reductoisomerase [NAD(P)(+)] (EC 1.1.1.383); ketol-acid reductoisomerase (NAD(+)) (EC 1.1.1.382). Genes: ilvC (J422_02325, N6UVQ9)
  (2R)-2,3-dihydroxy-3-methylbutanoate + NADP(+) = (2S)-2-acetolactate + NADPH + H(+) [RHEA:22068]
  (2R,3R)-2,3-dihydroxy-3-methylpentanoate + NADP(+) = (S)-2-ethyl-2-hydroxy-3-oxobutanoate + NADPH + H(+) [RHEA:13493]
  (2R)-2,3-dihydroxy-3-methylbutanoate + NAD(+) = (2S)-2-acetolactate + NADH + H(+) [RHEA:30627]
Step 3 of 4: dihydroxy-acid dehydratase (EC 4.2.1.9). Genes: ilvD (J422_05025, N6VXW4)
  (2R)-2,3-dihydroxy-3-methylbutanoate = 3-methyl-2-oxobutanoate + H2O [RHEA:24809]
  (2R,3R)-2,3-dihydroxy-3-methylpentanoate = (S)-3-methyl-2-oxopentanoate + H2O [RHEA:27694]
Step 4 of 4: branched-chain-amino-acid transaminase (EC 2.6.1.42). Genes: ilvE (J422_00851, N6VS85)
  L-isoleucine + 2-oxoglutarate = (S)-3-methyl-2-oxopentanoate + L-glutamate [RHEA:24801]
  L-valine + 2-oxoglutarate = 3-methyl-2-oxobutanoate + L-glutamate [RHEA:24813]
  L-leucine + 2-oxoglutarate = 4-methyl-2-oxopentanoate + L-glutamate [RHEA:18321]
